A KEGG organism pathway
Organism: Pseudomonas entomophila (Prokaryotes > Bacteria > other Gammaproteobacteria > Pseudomonas)
Projected from a reference pathway through KEGG orthologs, so not all of it need apply to this organism.

## Reaction sequence 1 (genes listed for only part of it)
Step 1: Lycopene => gamma-Carotene. Reaction R05341. No gene is listed for this step.
Step 2: gamma-Carotene => beta-Carotene. Reaction R03824. No gene is listed for this step.
Step 3: beta-Carotene => beta-Cryptoxanthin. beta-Carotene + 2 Reduced ferredoxin + H+ + Oxygen <=> beta-Cryptoxanthin + 2 Oxidized ferredoxin + H2O (R07558, EC 1.14.15.24). Catalysed by beta-carotene 3-hydroxylase: crtZ (PSEEN3115).
Step 4: beta-Cryptoxanthin => Zeaxanthin. beta-Cryptoxanthin + 2 Reduced ferredoxin + H+ + Oxygen <=> Zeaxanthin + 2 Oxidized ferredoxin + H2O (R07559, EC 1.14.15.24). Catalysed by beta-carotene 3-hydroxylase: crtZ.

## Further reactions
* alpha-Carotene => Zeinoxanthin. alpha-Carotene + 2 Reduced ferredoxin + H+ + Oxygen <=> Zeinoxanthin + 2 Oxidized ferredoxin + H2O (R07530, EC 1.14.15.24). Catalysed by beta-carotene 3-hydroxylase: crtZ.
* Canthaxanthin => Phoenicoxanthin. Canthaxanthin + 2 Reduced ferredoxin + H+ + Oxygen <=> Phoenicoxanthin + 2 Oxidized ferredoxin + H2O (R07568, EC 1.14.15.24). Catalysed by beta-carotene 3-hydroxylase: crtZ.
* Phoenicoxanthin => Astaxanthin. Phoenicoxanthin + 2 Reduced ferredoxin + H+ + Oxygen <=> Astaxanthin + 2 Oxidized ferredoxin + H2O (R07572, EC 1.14.15.24). Catalysed by beta-carotene 3-hydroxylase: crtZ.
* alpha-Cryptoxanthin => Lutein. alpha-Cryptoxanthin + 2 Reduced ferredoxin + H+ + Oxygen <=> Lutein + 2 Oxidized ferredoxin + H2O (R07851, EC 1.14.15.24). Catalysed by beta-carotene 3-hydroxylase: crtZ.
* Echinenone => 3'-Hydroxyechinenone. Echinenone + 2 Reduced ferredoxin + H+ + Oxygen <=> 3'-Hydroxyechinenone + 2 Oxidized ferredoxin + H2O (R07561, EC 1.14.15.24). Catalysed by beta-carotene 3-hydroxylase: crtZ.
* 3'-Hydroxyechinenone => Adonixanthin. 3'-Hydroxyechinenone + 2 Reduced ferredoxin + H+ + Oxygen <=> Adonixanthin + 2 Oxidized ferredoxin + H2O (R07569, EC 1.14.15.24). Catalysed by beta-carotene 3-hydroxylase: crtZ.
* Echinenone => 3-Hydroxyechinenone. Echinenone + 2 Reduced ferredoxin + H+ + Oxygen <=> 3-Hydroxyechinenone + 2 Oxidized ferredoxin + H2O (R07562, EC 1.14.15.24). Catalysed by beta-carotene 3-hydroxylase: crtZ.
* 3-Hydroxyechinenone => Adonixanthin. 3-Hydroxyechinenone + 2 Reduced ferredoxin + H+ + Oxygen <=> Adonixanthin + 2 Oxidized ferredoxin + H2O (R07570, EC 1.14.15.24). Catalysed by beta-carotene 3-hydroxylase: crtZ.

The pathway described above: Carotenoid biosynthesis - Pseudomonas entomophila
KEGG pathway pen00906
Class: Metabolism > Metabolism of terpenoids and polyketides
